L-leucine biosynthesis in Planktothrix serta PCC 8927

Class: Amino-acid biosynthesis. Proteins placed by automatic annotation (unreviewed entries).

Sub-pathway: L-leucine from 3-methyl-2-oxobutanoate
Step 1 of 4: 2-isopropylmalate synthase (EC 2.3.3.13). Genes: leuA (PL8927_600197, A0A7Z9BR34)
  3-methyl-2-oxobutanoate + acetyl-CoA + H2O = (2S)-2-isopropylmalate + CoA + H(+) [RHEA:21524]
Step 2 of 4: 3-isopropylmalate dehydratase (EC 4.2.1.33). Genes: leuD (PL8927_50082, A0A7Z9BJV3), leuC (PL8927_50083, A0A7Z9BM67)
  (2R,3S)-3-isopropylmalate = (2S)-2-isopropylmalate [RHEA:32287]
Step 3 of 4: 3-isopropylmalate dehydrogenase (EC 1.1.1.85). Genes: leuB (PL8927_790196, A0A7Z9C1Z9)
  (2R,3S)-3-isopropylmalate + NAD(+) = 4-methyl-2-oxopentanoate + CO2 + NADH [RHEA:32271]
Step 4 of 4: branched-chain-amino-acid transaminase (EC 2.6.1.42). Genes: ilvE (PL8927_830150, A0A7Z9C3Q7)
  L-isoleucine + 2-oxoglutarate = (S)-3-methyl-2-oxopentanoate + L-glutamate [RHEA:24801]
  L-valine + 2-oxoglutarate = 3-methyl-2-oxobutanoate + L-glutamate [RHEA:24813]
  L-leucine + 2-oxoglutarate = 4-methyl-2-oxopentanoate + L-glutamate [RHEA:18321]
